Organism: Paracoccus laeviglucosivorans. Proteins placed by automatic annotation (unreviewed entries).

Sub-pathway: L-histidine from 5-phospho-alpha-D-ribose 1-diphosphate
Step 1 of 9: ATP phosphoribosyltransferase (EC 2.4.2.17). Genes: SAMN06265221_10592 (A0A521CRF5)
  1-(5-phospho-beta-D-ribosyl)-ATP + diphosphate = 5-phospho-alpha-D-ribose 1-diphosphate + ATP [RHEA:18473]
Step 2 of 9: phosphoribosyl-ATP diphosphatase (EC 3.6.1.31). Genes: hisE (SAMN06265221_105131, A0A521CSS7)
  1-(5-phospho-beta-D-ribosyl)-ATP + H2O = 1-(5-phospho-beta-D-ribosyl)-5'-AMP + diphosphate + H(+) [RHEA:22828]
Step 3 of 9: phosphoribosyl-AMP cyclohydrolase (EC 3.5.4.19); phosphoribosyl-ATP diphosphatase (EC 3.6.1.31). Genes: hisI (SAMN06265221_10420, A0A521C6H4)
  1-(5-phospho-beta-D-ribosyl)-5'-AMP + H2O = 1-(5-phospho-beta-D-ribosyl)-5-[(5-phospho-beta-D-ribosylamino)methylideneamino]imidazole-4-carboxamide [RHEA:20049]
  1-(5-phospho-beta-D-ribosyl)-ATP + H2O = 1-(5-phospho-beta-D-ribosyl)-5'-AMP + diphosphate + H(+) [RHEA:22828]
Step 4 of 9: 1-(5-phosphoribosyl)-5-[(5-phosphoribosylamino)methylideneamino]imidazole-4-carboxamide isomerase (EC 5.3.1.16). Genes: hisA (SAMN06265221_105134, A0A521CST7)
  1-(5-phospho-beta-D-ribosyl)-5-[(5-phospho-beta-D-ribosylamino)methylideneamino]imidazole-4-carboxamide = 5-[(5-phospho-1-deoxy-D-ribulos-1-ylimino)methylamino]-1-(5-phospho-beta-D-ribosyl)imidazole-4-carboxamide [RHEA:15469]
Step 5 of 9: imidazole glycerol-phosphate synthase (EC 4.3.2.10). Genes: hisF (SAMN06265221_105132, A0A521CSX0)
  5-[(5-phospho-1-deoxy-D-ribulos-1-ylimino)methylamino]-1-(5-phospho-beta-D-ribosyl)imidazole-4-carboxamide + L-glutamine = D-erythro-1-(imidazol-4-yl)glycerol 3-phosphate + 5-amino-1-(5-phospho-beta-D-ribosyl)imidazole-4-carboxamide + L-glutamate + H(+) [RHEA:24793]
Step 5 of 9: imidazole glycerol-phosphate synthase (EC 4.3.2.10); glutaminase (EC 3.5.1.2). Genes: hisH (SAMN06265221_105136, A0A521CST1)
  5-[(5-phospho-1-deoxy-D-ribulos-1-ylimino)methylamino]-1-(5-phospho-beta-D-ribosyl)imidazole-4-carboxamide + L-glutamine = D-erythro-1-(imidazol-4-yl)glycerol 3-phosphate + 5-amino-1-(5-phospho-beta-D-ribosyl)imidazole-4-carboxamide + L-glutamate + H(+) [RHEA:24793]
  L-glutamine + H2O = L-glutamate + NH4(+) [RHEA:15889]
Step 6 of 9: imidazoleglycerol-phosphate dehydratase (EC 4.2.1.19). Genes: hisB (SAMN06265221_105137, A0A521CSS0)
  D-erythro-1-(imidazol-4-yl)glycerol 3-phosphate = 3-(imidazol-4-yl)-2-oxopropyl phosphate + H2O [RHEA:11040]
Step 7 of 9: histidinol-phosphate transaminase (EC 2.6.1.9). Genes: hisC (SAMN06265221_103224, A0A521BY27)
  L-histidinol phosphate + 2-oxoglutarate = 3-(imidazol-4-yl)-2-oxopropyl phosphate + L-glutamate [RHEA:23744]
Step 9 of 9: histidinol dehydrogenase (EC 1.1.1.23). Genes: hisD (SAMN06265221_10572, A0A521CNX9)
  L-histidinol + 2 NAD(+) + H2O = L-histidine + 2 NADH + 3 H(+) [RHEA:20641]

Pathway: L-histidine biosynthesis (amino-acid biosynthesis) in Paracoccus laeviglucosivorans.
